Organism: Arthrobacter yangruifuii. Proteins placed by automatic annotation (unreviewed entries).

Sub-pathway: XMP from IMP
Step 1 of 1: IMP dehydrogenase (EC 1.1.1.205). Genes: guaB (GD627_04905, A0A5N6MTV7)
  IMP + NAD(+) + H2O = XMP + NADH + H(+) [RHEA:11708]

Pathway: XMP biosynthesis via de novo pathway (purine metabolism) in Arthrobacter yangruifuii.
